EMBL GEMs Fabibacter pacificus CGMCC 1 12402: Murein Recycling
Organism: Fabibacter pacificus CGMCC 1 12402
24 reactions and 15 genes.
The model file names no subsystems; reactions are grouped by the subsystem or pathway that their identifiers have in BiGG, VMH, KEGG or MetaCyc, so a group may be only a fragment of its pathway.

1. Murein D,D-endopeptidase (murein4px4px4p) (periplasm)
   H2O + Three disacharide linked murein units (tetrapeptide crosslinked tetrapeptide (A2pm->D-ala) & tetrapeptide corsslinked tetrapeptide (A2pm->D-ala)) (middle of chain) => Three disacharide linked murein units (tetrapeptide crosslinked tetrapeptide (A2pm->D-ala), one uncrosslinked tetrapaptide) (middle of chain)  (periplasm)

2. Murein lytic transglycosylase (murein4px4p4p) (periplasm)
   Three disacharide linked murein units (tetrapeptide crosslinked tetrapeptide (A2pm->D-ala), one uncrosslinked tetrapaptide) (middle of chain) => N-Acetyl-D-glucosamine(anhydrous)N-Acetylmuramyl-tetrapeptide + Two disacharide linked murein units, tetrapeptide corsslinked tetrapeptide (A2pm->D-ala) (middle of chain)  (periplasm)
   Genes: WP_090257613.1 or mltB or BMW98_RS18655

3. GlcNAc-anhMurNAc tetrapeptide transport in via proton symport (periplasm)
   N-Acetyl-D-glucosamine(anhydrous)N-Acetylmuramyl-tetrapeptide [periplasm] + H+ [periplasm] => N-Acetyl-D-glucosamine(anhydrous)N-Acetylmuramyl-tetrapeptide [cytosol] + H+ [cytosol]

4. N-Acetyl-D-glucosamine(anhydrous)N-Acetylmuramyl-tetrapeptide amidase
   N-Acetyl-D-glucosamine(anhydrous)N-Acetylmuramyl-tetrapeptide + H2O => L-alanine-D-glutamate-meso-2,6-diaminoheptanedioate-D-alanine + N-Acetyl-D-glucosamine(anhydrous)N-Acetylmuramic acid  (cytosol)
   Genes: WP_090257999.1 or WP_090259850.1

5. Tetrapeptide L,D-carboxypeptidase
   L-alanine-D-glutamate-meso-2,6-diaminoheptanedioate-D-alanine + H2O => L-alanine-D-glutamate-meso-2,6-diaminoheptanedioate + D-Alanine  (cytosol)
   Genes: BMW98_RS04545

6. UDP-N-acetylmuramate:L-alanyl-gamma-D-glutamyl-meso-diaminopimelate ligase
   L-alanine-D-glutamate-meso-2,6-diaminoheptanedioate + ATP + UDP-N-acetylmuramate => ADP + H+ + Phosphate + UDP-N-acetylmuramoyl-L-alanyl-D-gamma-glutamyl-meso-2,6-diaminopimelate  (cytosol)
   Genes: BMW98_RS15230

7. UDP-N-acetylmuramate:L-alanyl-gamma-D-glutamyl-meso-diaminopimelate-D-alanine ligase
   L-alanine-D-glutamate-meso-2,6-diaminoheptanedioate-D-alanine + ATP + UDP-N-acetylmuramate => ADP + H+ + Phosphate + UDP-N-acetylmuramoyl-L-alanyl-D-gamma-glutamyl-meso-2,6-diaminopimelate-D-alanine  (cytosol)
   Genes: BMW98_RS15230

8. UDP-N-acetylmuramoyl-L-alanyl-D-gamma-glutamyl-meso-2,6-diaminopimelate-D-alanine L,D-carboxypeptidase
   H2O + UDP-N-acetylmuramoyl-L-alanyl-D-gamma-glutamyl-meso-2,6-diaminopimelate-D-alanine => D-Alanine + UDP-N-acetylmuramoyl-L-alanyl-D-gamma-glutamyl-meso-2,6-diaminopimelate  (cytosol)
   Genes: BMW98_RS04545

9. N-Acetyl-D-glucosamine(anhydrous)N-Acetylmuramyl beta -1,4-N-acetylglucosaminidase
   N-Acetyl-D-glucosamine(anhydrous)N-Acetylmuramic acid + H2O => N-Acetyl-D-glucosamine + 1,6-anhydrous-N-Acetylmuramate  (cytosol)

10. N-acetylglucosamine kinase, EC 2.7.1.59
   N-Acetyl-D-glucosamine + ATP => N-Acetyl-D-glucosamine 6-phosphate + ADP + H+  (cytosol)

11. 1,6-anhydrous-N-Acetylmuramate kinase
   1,6-anhydrous-N-Acetylmuramate + ATP + H2O => N-acetylmuramate 6-phosphate + ADP + H+  (cytosol)
   Genes: BMW98_RS02590

12. N-Acetyl-D-glucosamine(anhydrous)N-Acetylmuramyl-tetrapeptide L,D-carboxypeptidase
   N-Acetyl-D-glucosamine(anhydrous)N-Acetylmuramyl-tetrapeptide + H2O => D-Alanine + N-Acetyl-D-glucosamine(anhydrous)N-Acetylmuramyl-tripeptide  (cytosol)
   Genes: BMW98_RS04545

13. N-Acetyl-D-glucosamine(anhydrous)N-Acetylmuramyl-tripeptide amidase
   N-Acetyl-D-glucosamine(anhydrous)N-Acetylmuramyl-tripeptide + H2O => L-alanine-D-glutamate-meso-2,6-diaminoheptanedioate + N-Acetyl-D-glucosamine(anhydrous)N-Acetylmuramic acid  (cytosol)
   Genes: WP_090257999.1 or WP_090259850.1

14. N-Acetyl-D-glucosamine(anhydrous)N-Acetylmuramyl-tetrapeptide beta -1,4-N-acetylglucosaminidase
   N-Acetyl-D-glucosamine(anhydrous)N-Acetylmuramyl-tetrapeptide + H2O => N-Acetyl-D-glucosamine + 1,6-anhydrous-N-Acetylmuramyl-tetrapeptide  (cytosol)

15. Anhydrous-N-Acetylmuramyl-tetrapeptide amidase
   1,6-anhydrous-N-Acetylmuramyl-tetrapeptide + H2O => L-alanine-D-glutamate-meso-2,6-diaminoheptanedioate-D-alanine + 1,6-anhydrous-N-Acetylmuramate  (cytosol)
   Genes: WP_090257999.1 or WP_090259850.1

16. Anhydrous-N-Acetylmuramyl-tetrapeptide L,D-carboxypeptidase
   1,6-anhydrous-N-Acetylmuramyl-tetrapeptide + H2O => D-Alanine + 1,6-anhydrous-N-Acetylmuramyl-tripeptide  (cytosol)
   Genes: BMW98_RS04545

17. Anhydrous-N-Acetylmuramyl-tripeptide amidase
   1,6-anhydrous-N-Acetylmuramyl-tripeptide + H2O => L-alanine-D-glutamate-meso-2,6-diaminoheptanedioate + 1,6-anhydrous-N-Acetylmuramate  (cytosol)
   Genes: WP_090257999.1 or WP_090259850.1

18. Murein D,D-endopeptidase (murein4px4p) (periplasm)
   H2O + Two disacharide linked murein units, tetrapeptide corsslinked tetrapeptide (A2pm->D-ala) (middle of chain) => Two linked disacharide tetrapeptide murein units (uncrosslinked, middle of chain)  (periplasm)

19. Murein lytic transglycosylase (murein4p4p) (periplasm)
   Two linked disacharide tetrapeptide murein units (uncrosslinked, middle of chain) => 2 N-Acetyl-D-glucosamine(anhydrous)N-Acetylmuramyl-tetrapeptide  (periplasm)
   Genes: WP_090257613.1 or mltB or BMW98_RS18655

20. Murein L,D-endopeptidase (murein3px3p) (periplasm)
   H2O + Two disacharide linked murein units, tripeptide crosslinked tripeptide (A2pm->A2pm) (middle of chain) => Two linked disacharide tripeptide murein units (uncrosslinked, middle of chain)  (periplasm)
   Genes: BMW98_RS08895 or BMW98_RS09250 or BMW98_RS12565 or BMW98_RS13480 or BMW98_RS13460 or BMW98_RS18640 or BMW98_RS18805

21. Murein lytic transglycosylase (murein3p3p) (periplasm)
   Two linked disacharide tripeptide murein units (uncrosslinked, middle of chain) => 2 N-Acetyl-D-glucosamine(anhydrous)N-Acetylmuramyl-tripeptide  (periplasm)
   Genes: WP_090257613.1 or mltB or BMW98_RS18655

22. GlcNAc-anhMurNAc tripeptide transport in via proton symport (periplasm)
   N-Acetyl-D-glucosamine(anhydrous)N-Acetylmuramyl-tripeptide [periplasm] + H+ [periplasm] => N-Acetyl-D-glucosamine(anhydrous)N-Acetylmuramyl-tripeptide [cytosol] + H+ [cytosol]

23. Murein L,D-endopeptidase (murein5px3p) (periplasm)
   H2O + Two disacharide linked murein units, pentapeptide corsslinked tripeptide (A2pm->A2pm) (middle of chain) => Two linked disacharide pentapeptide and tripeptide murein units (uncrosslinked, middle of chain)  (periplasm)
   Genes: BMW98_RS08895 or BMW98_RS09250 or BMW98_RS12565 or BMW98_RS13480 or BMW98_RS13460 or BMW98_RS18640 or BMW98_RS18805

24. Murein lytic transglycosylase (murein4p3p) (periplasm)
   Two linked disacharide tetrapeptide and tripeptide murein units (uncrosslinked, middle of chain) => N-Acetyl-D-glucosamine(anhydrous)N-Acetylmuramyl-tripeptide + N-Acetyl-D-glucosamine(anhydrous)N-Acetylmuramyl-tetrapeptide  (periplasm)
   Genes: WP_090257613.1 or mltB or BMW98_RS18655